Purine metabolism - Streptomyces qaidamensis
KEGG pathway stsi00230
Organism: Streptomyces qaidamensis (Prokaryotes > Bacteria > Actinomycetota > Streptomyces)
Genes are placed on KEGG's reference pathway by orthology. The organism may not use every step.
Class: Metabolism > Nucleotide metabolism

De novo purine biosynthesis, PRPP + glutamine => IMP (module M00048, complete in this genome):
1. 5-Phospho-alpha-D-ribose 1-diphosphate + L-Glutamine => 5-Phosphoribosylamine. 5-Phosphoribosylamine + Diphosphate + L-Glutamate <=> L-Glutamine + 5-Phospho-alpha-D-ribose 1-diphosphate + H2O (R01072, EC 2.4.2.14). Catalysed by amidophosphoribosyltransferase: A4E84_19145.
2. 5-Phosphoribosylamine => 5'-Phosphoribosylglycinamide. ATP + 5-Phosphoribosylamine + Glycine <=> ADP + Orthophosphate + 5'-Phosphoribosylglycinamide (R04144, EC 6.3.4.13). Catalysed by phosphoribosylamine---glycine ligase: A4E84_19240.
3. 5'-Phosphoribosylglycinamide => 5'-Phosphoribosyl-N-formylglycinamide. 10-Formyltetrahydrofolate + 5'-Phosphoribosylglycinamide <=> Tetrahydrofolate + 5'-Phosphoribosyl-N-formylglycinamide (R04325, EC 2.1.2.2). Catalysed by phosphoribosylglycinamide formyltransferase 1: A4E84_24890.
4. 5'-Phosphoribosyl-N-formylglycinamide => 2-(Formamido)-N1-(5'-phosphoribosyl)acetamidine. ATP + 5'-Phosphoribosyl-N-formylglycinamide + L-Glutamine + H2O <=> ADP + Orthophosphate + 2-(Formamido)-N1-(5'-phosphoribosyl)acetamidine + L-Glutamate (R04463, EC 6.3.5.3). Catalysed by phosphoribosylformylglycinamidine synthase subunit PurS: A4E84_19180; phosphoribosylformylglycinamidine synthase subunit PurQ / glutaminase: A4E84_19175; phosphoribosylformylglycinamidine synthase subunit PurL: A4E84_19170.
5. 2-(Formamido)-N1-(5'-phosphoribosyl)acetamidine => Aminoimidazole ribotide. ATP + 2-(Formamido)-N1-(5'-phosphoribosyl)acetamidine <=> ADP + Orthophosphate + Aminoimidazole ribotide (R04208, EC 6.3.3.1). Catalysed by phosphoribosylformylglycinamidine cyclo-ligase: A4E84_19140.
6. Aminoimidazole ribotide => 5-Carboxyamino-1-(5-phospho-D-ribosyl)imidazole. ATP + Aminoimidazole ribotide + HCO3- <=> ADP + Orthophosphate + 5-Carboxyamino-1-(5-phospho-D-ribosyl)imidazole (R07404, EC 6.3.4.18). Catalysed by 5-(carboxyamino)imidazole ribonucleotide synthase: A4E84_16080.
7. 5-Carboxyamino-1-(5-phospho-D-ribosyl)imidazole <=> 1-(5-Phospho-D-ribosyl)-5-amino-4-imidazolecarboxylate (R07405, EC 5.4.99.18). Catalysed by 5-(carboxyamino)imidazole ribonucleotide mutase: A4E84_16075.
8. 1-(5-Phospho-D-ribosyl)-5-amino-4-imidazolecarboxylate <=> 1-(5'-Phosphoribosyl)-5-amino-4-(N-succinocarboxamide)-imidazole. ATP + 1-(5-Phospho-D-ribosyl)-5-amino-4-imidazolecarboxylate + L-Aspartate <=> ADP + Orthophosphate + 1-(5'-Phosphoribosyl)-5-amino-4-(N-succinocarboxamide)-imidazole (R04591, EC 6.3.2.6). Catalysed by phosphoribosylaminoimidazole-succinocarboxamide synthase: A4E84_19225.
9. 1-(5'-Phosphoribosyl)-5-amino-4-(N-succinocarboxamide)-imidazole <=> 1-(5'-Phosphoribosyl)-5-amino-4-imidazolecarboxamide. 1-(5'-Phosphoribosyl)-5-amino-4-(N-succinocarboxamide)-imidazole <=> Fumarate + 1-(5'-Phosphoribosyl)-5-amino-4-imidazolecarboxamide (R04559, EC 4.3.2.2). Catalysed by adenylosuccinate lyase: A4E84_06195.
10. 1-(5'-Phosphoribosyl)-5-amino-4-imidazolecarboxamide => 1-(5'-Phosphoribosyl)-5-formamido-4-imidazolecarboxamide. 10-Formyltetrahydrofolate + 1-(5'-Phosphoribosyl)-5-amino-4-imidazolecarboxamide <=> Tetrahydrofolate + 1-(5'-Phosphoribosyl)-5-formamido-4-imidazolecarboxamide (R04560, EC 2.1.2.3). Catalysed by phosphoribosylaminoimidazolecarboxamide formyltransferase / IMP cyclohydrolase: purH (A4E84_24895).
11. 1-(5'-Phosphoribosyl)-5-formamido-4-imidazolecarboxamide <=> IMP. IMP + H2O <=> 1-(5'-Phosphoribosyl)-5-formamido-4-imidazolecarboxamide (R01127, EC 3.5.4.10). Catalysed by phosphoribosylaminoimidazolecarboxamide formyltransferase / IMP cyclohydrolase: purH.

Purine degradation, xanthine => urea (module M00546, complete in this genome):
1. Xanthine => Urate. Xanthine + NAD+ + H2O <=> Urate + NADH + H+ (R02103, EC 1.17.1.4). Catalysed by xanthine dehydrogenase YagR molybdenum-binding subunit: A4E84_05420, A4E84_38380; xanthine dehydrogenase YagS FAD-binding subunit: A4E84_05415, A4E84_38385; xanthine dehydrogenase YagT iron-sulfur-binding subunit: A4E84_05410, A4E84_38390.
2. Urate => 5-Hydroxyisourate. Urate + Oxygen + H2O <=> 5-Hydroxyisourate + Hydrogen peroxide (R02106, EC 1.7.3.3). Catalysed by urate oxidase: A4E84_32100.
3. 5-Hydroxyisourate => 5-Hydroxy-2-oxo-4-ureido-2,5-dihydro-1H-imidazole-5-carboxylate. 5-Hydroxyisourate + H2O <=> 5-Hydroxy-2-oxo-4-ureido-2,5-dihydro-1H-imidazole-5-carboxylate (R06601, EC 3.5.2.17). Catalysed by 5-hydroxyisourate hydrolase: A4E84_32095.
4. 5-Hydroxy-2-oxo-4-ureido-2,5-dihydro-1H-imidazole-5-carboxylate => (S)-Allantoin. 5-Hydroxy-2-oxo-4-ureido-2,5-dihydro-1H-imidazole-5-carboxylate <=> (S)-Allantoin + CO2 (R06604, EC 4.1.1.97). Catalysed by 2-oxo-4-hydroxy-4-carboxy-5-ureidoimidazoline decarboxylase: A4E84_25145, A4E84_32090.
5. (S)-Allantoin <=> Allantoate. (S)-Allantoin + H2O <=> Allantoate (R02425, EC 3.5.2.5). Catalysed by allantoinase: A4E84_32385.
6. Allantoate <=> Urea. Allantoate + H2O <=> (S)-Ureidoglycolate + Urea (R02422, EC 3.5.3.4). Catalysed by allantoicase: A4E84_32390.

Adenine ribonucleotide degradation, AMP => Urate (module M00958, complete in this genome):
1. AMP => IMP. Reaction R00181. No gene is listed for this step.
2. IMP => Inosine. IMP + H2O <=> Inosine + Orthophosphate (R01126, EC 3.1.3.5). Catalysed by 5'-nucleotidase: A4E84_00240, A4E84_18675; 5'-nucleotidase: A4E84_15015.
3. From the substrate of step 1: AMP => Adenosine. AMP + H2O <=> Adenosine + Orthophosphate (R00183, EC 3.1.3.5). Catalysed by 5'-nucleotidase: A4E84_00240, A4E84_18675; 5'-nucleotidase: A4E84_15015.
4. Adenosine => Inosine. Adenosine + H2O <=> Inosine + Ammonia (R01560, EC 3.5.4.4). Catalysed by adenosine deaminase: A4E84_02555, A4E84_24110, A4E84_25325; purine-nucleoside/S-methyl-5'-thioadenosine phosphorylase / adenosine deaminase: A4E84_10745.
5. Inosine <=> Hypoxanthine. Inosine + Orthophosphate <=> Hypoxanthine + alpha-D-Ribose 1-phosphate (R01863, EC 2.4.2.1). Catalysed by purine-nucleoside phosphorylase: A4E84_25400; purine-nucleoside/S-methyl-5'-thioadenosine phosphorylase / adenosine deaminase: A4E84_10745.
6. Hypoxanthine => Xanthine. Hypoxanthine + NAD+ + H2O <=> Xanthine + NADH + H+ (R01768, EC 1.17.1.4). Catalysed by xanthine dehydrogenase YagR molybdenum-binding subunit: A4E84_05420, A4E84_38380; xanthine dehydrogenase YagS FAD-binding subunit: A4E84_05415, A4E84_38385; xanthine dehydrogenase YagT iron-sulfur-binding subunit: A4E84_05410, A4E84_38390.
7. Xanthine => Urate. Reaction R02103 (A4E84_05420, A4E84_38380, A4E84_05415, A4E84_38385, A4E84_05410, A4E84_38390), as in step 1 of module M00546.

Guanine ribonucleotide biosynthesis, IMP => GDP,GTP (module M00050, complete in this genome):
1. IMP => Xanthosine 5'-phosphate. IMP + NAD+ + H2O <=> Xanthosine 5'-phosphate + NADH + H+ (R01130, EC 1.1.1.205). Catalysed by IMP dehydrogenase: A4E84_24620, A4E84_24625.
2. Xanthosine 5'-phosphate => GMP. ATP + Xanthosine 5'-phosphate + Ammonia <=> AMP + Diphosphate + GMP (R01230, EC 6.3.5.2). Catalysed by GMP synthase (glutamine-hydrolysing): guaA (A4E84_24700). Alternatively: ATP + Xanthosine 5'-phosphate + L-Glutamine + H2O <=> AMP + Diphosphate + GMP + L-Glutamate (R01231, EC 6.3.5.2). Catalysed by GMP synthase (glutamine-hydrolysing): guaA.
3. GMP <=> GDP. ATP + GMP <=> ADP + GDP (R00332, EC 2.7.4.8). Catalysed by guanylate kinase: A4E84_07245.
4. GDP <=> GTP. ATP + GDP <=> ADP + GTP (R00330, EC 2.7.4.6). Catalysed by nucleoside-diphosphate kinase: A4E84_13680.

Adenine ribonucleotide biosynthesis, IMP => ADP,ATP (module M00049, complete in this genome):
1. IMP => N6-(1,2-Dicarboxyethyl)-AMP. GTP + IMP + L-Aspartate <=> GDP + Orthophosphate + N6-(1,2-Dicarboxyethyl)-AMP (R01135, EC 6.3.4.4). Catalysed by adenylosuccinate synthase: A4E84_21890.
2. N6-(1,2-Dicarboxyethyl)-AMP => AMP. N6-(1,2-Dicarboxyethyl)-AMP <=> Fumarate + AMP (R01083, EC 4.3.2.2). Catalysed by adenylosuccinate lyase: A4E84_06195.
3. AMP <=> ADP. ATP + AMP <=> 2 ADP (R00127, EC 2.7.4.3). Catalysed by adenylate kinase: A4E84_24365.
4. ADP <=> ATP. ATP + NDP <=> ADP + Nucleoside triphosphate (R00331, EC 2.7.4.6). Catalysed by nucleoside-diphosphate kinase: A4E84_13680.

Deoxyribonucleotide biosynthesis, ADP/GDP/CDP/UDP => dATP/dGTP/dCTP/dUTP (module M00053, complete in this genome):
1. ADP => dADP. dADP + Thioredoxin disulfide + H2O <=> Thioredoxin + ADP (R02017, EC 1.17.4.1). Catalysed by ribonucleoside-diphosphate reductase alpha chain: A4E84_00350, A4E84_26835, A4E84_29645; ribonucleoside-diphosphate reductase beta chain: A4E84_26830.
2. dADP <=> dATP. ATP + dADP <=> ADP + dATP (R01137, EC 2.7.4.6). Catalysed by nucleoside-diphosphate kinase: A4E84_13680.
3. New starting compound: GDP => dGDP. dGDP + Thioredoxin disulfide + H2O <=> GDP + Thioredoxin (R02019, EC 1.17.4.1). Catalysed by ribonucleoside-diphosphate reductase alpha chain: A4E84_00350, A4E84_26835, A4E84_29645; ribonucleoside-diphosphate reductase beta chain: A4E84_26830.
4. dGDP <=> dGTP. ATP + dGDP <=> ADP + dGTP (R01857, EC 2.7.4.6). Catalysed by nucleoside-diphosphate kinase: A4E84_13680.
5. New starting compound: CDP => dCDP. dCDP + Thioredoxin disulfide + H2O <=> Thioredoxin + CDP (R02024, EC 1.17.4.1). Catalysed by ribonucleoside-diphosphate reductase alpha chain: A4E84_00350, A4E84_26835, A4E84_29645; ribonucleoside-diphosphate reductase beta chain: A4E84_26830.
6. dCDP => dCTP. ATP + dCDP <=> ADP + dCTP (R02326, EC 2.7.4.6). Catalysed by nucleoside-diphosphate kinase: A4E84_13680.
7. New starting compound: UDP => dUDP. dUDP + Thioredoxin disulfide + H2O <=> Thioredoxin + UDP (R02018, EC 1.17.4.1). Catalysed by ribonucleoside-diphosphate reductase alpha chain: A4E84_00350, A4E84_26835, A4E84_29645; ribonucleoside-diphosphate reductase beta chain: A4E84_26830.
8. dUDP => dUTP. ATP + dUDP <=> ADP + dUTP (R02331, EC 2.7.4.6). Catalysed by nucleoside-diphosphate kinase: A4E84_13680.

Guanine ribonucleotide degradation, GMP => Urate (module M00959, partly present):
1. GMP => Guanosine. GMP + H2O <=> Guanosine + Orthophosphate (R01227, EC 3.1.3.5). Catalysed by 5'-nucleotidase: A4E84_00240, A4E84_18675; 5'-nucleotidase: A4E84_15015.
2. Guanosine <=> Guanine. Guanosine + Orthophosphate <=> Guanine + alpha-D-Ribose 1-phosphate (R02147, EC 2.4.2.1). Catalysed by purine-nucleoside phosphorylase: A4E84_25400; purine-nucleoside/S-methyl-5'-thioadenosine phosphorylase / adenosine deaminase: A4E84_10745.
3. Guanine => Xanthine. Reaction R01676. No gene is listed for this step.
4. Xanthine => Urate. Reaction R02103 (A4E84_05420, A4E84_38380, A4E84_05415, A4E84_38385, A4E84_05410, A4E84_38390), as in step 1 of module M00546.

Further reactions:
* D-Ribose 5-phosphate => 5-Phospho-alpha-D-ribose 1-diphosphate. ATP + D-Ribose 5-phosphate <=> AMP + 5-Phospho-alpha-D-ribose 1-diphosphate (R01049, EC 2.7.6.1). Catalysed by ribose-phosphate pyrophosphokinase: A4E84_16425.
* 1-(5'-Phosphoribosyl)-5-amino-4-imidazolecarboxamide <=> 5-Amino-4-imidazolecarboxyamide. 1-(5'-Phosphoribosyl)-5-amino-4-imidazolecarboxamide + Diphosphate <=> 5-Amino-4-imidazolecarboxyamide + 5-Phospho-alpha-D-ribose 1-diphosphate (R04378, EC 2.4.2.7). Catalysed by adenine phosphoribosyltransferase: A4E84_07430.
* Adenine => Hypoxanthine. Adenine + H2O <=> Hypoxanthine + Ammonia (R01244, EC 3.5.4.2). Catalysed by adenine deaminase: A4E84_13335.
* Hypoxanthine => IMP. IMP + Diphosphate <=> Hypoxanthine + 5-Phospho-alpha-D-ribose 1-diphosphate (R01132, EC 2.4.2.8). Catalysed by hypoxanthine phosphoribosyltransferase: A4E84_22680.
* Adenine <=> Deoxyadenosine. Deoxyadenosine + Orthophosphate <=> Adenine + 2-Deoxy-D-ribose 1-phosphate (R02557, EC 2.4.2.1). Catalysed by purine-nucleoside phosphorylase: A4E84_25400.
* dAMP <=> dADP. ATP + dAMP <=> ADP + dADP (R01547, EC 2.7.4.3). Catalysed by adenylate kinase: A4E84_24365.
* dAMP <=> Deoxyadenosine. dAMP + H2O <=> Deoxyadenosine + Orthophosphate (R02088, EC 3.1.3.5). Catalysed by 5'-nucleotidase: A4E84_00240, A4E84_18675; 5'-nucleotidase: A4E84_15015.
* Deoxyadenosine => Deoxyinosine. Deoxyadenosine + H2O <=> Deoxyinosine + Ammonia (R02556, EC 3.5.4.4). Catalysed by adenosine deaminase: A4E84_02555, A4E84_24110, A4E84_25325.
* Deoxyinosine <=> Hypoxanthine. Deoxyinosine + Orthophosphate <=> Hypoxanthine + 2-Deoxy-D-ribose 1-phosphate (R02748, EC 2.4.2.1). Catalysed by purine-nucleoside phosphorylase: A4E84_25400.
* AMP <=> Adenine. AMP + Diphosphate <=> Adenine + 5-Phospho-alpha-D-ribose 1-diphosphate (R00190, EC 2.4.2.7). Catalysed by adenine phosphoribosyltransferase: A4E84_07430.
* Adenosine <=> AMP. ATP + Adenosine <=> ADP + AMP (R00185, EC 2.7.1.20). Catalysed by adenosine kinase: A4E84_11150.
* Adenosine <=> Adenine. Adenosine + Orthophosphate <=> Adenine + alpha-D-Ribose 1-phosphate (R01561, EC 2.4.2.1). Catalysed by purine-nucleoside phosphorylase: A4E84_25400; purine-nucleoside/S-methyl-5'-thioadenosine phosphorylase / adenosine deaminase: A4E84_10745.
* Xanthine => Xanthosine 5'-phosphate. Xanthosine 5'-phosphate + Diphosphate <=> Xanthine + 5-Phospho-alpha-D-ribose 1-diphosphate (R02142, EC 2.4.2.8). Catalysed by hypoxanthine phosphoribosyltransferase: A4E84_22680.
* Xanthosine 5'-phosphate => Xanthosine. Xanthosine 5'-phosphate + H2O <=> Xanthosine + Orthophosphate (R02719, EC 3.1.3.5). Catalysed by 5'-nucleotidase: A4E84_00240, A4E84_18675; 5'-nucleotidase: A4E84_15015.
* Xanthosine <=> Xanthine. Xanthosine + Orthophosphate <=> Xanthine + alpha-D-Ribose 1-phosphate (R02297, EC 2.4.2.1). Catalysed by purine-nucleoside phosphorylase: A4E84_25400.
* (S)-Allantoin <=> (R)(-)-Allantoin (R03925, EC 5.1.99.3). Catalysed by allantoin racemase: A4E84_10220.
* Urea => HCO3- + Ammonia. Urea + 2 H2O <=> HCO3- + 2 Ammonia (R13420, EC 3.5.1.5). Catalysed by urease subunit alpha: ureC (A4E84_06055), A4E84_28285; urease subunit beta: A4E84_06060; urease subunit gamma: ureA (A4E84_06065); urease subunit gamma/beta: A4E84_28280.
* ADP => P1,P4-Bis(5'-adenosyl)tetraphosphate. ADP + ATP <=> Orthophosphate + P1,P4-Bis(5'-adenosyl)tetraphosphate (R00126, EC 2.7.7.53). Catalysed by ATP adenylyltransferase: A4E84_07515.
* ATP => 3',5'-Cyclic AMP. ATP <=> 3',5'-Cyclic AMP + Diphosphate (R00089, EC 4.6.1.1). Catalysed by adenylate cyclase: A4E84_25450.
* GMP => IMP. IMP + Ammonia + NADP+ <=> GMP + NADPH + H+ (R01134, EC 1.7.1.7). Catalysed by GMP reductase: A4E84_07185.
* Guanine => GMP. GMP + Diphosphate <=> Guanine + 5-Phospho-alpha-D-ribose 1-diphosphate (R01229, EC 2.4.2.8). Catalysed by hypoxanthine phosphoribosyltransferase: A4E84_22680.
* dGTP => dGMP. dGTP + H2O <=> dGMP + Diphosphate (R01855, EC 3.6.1.-). Catalysed by XTP/dITP diphosphohydrolase: A4E84_15270.
* dGMP <=> Deoxyguanosine. dGMP + H2O <=> Deoxyguanosine + Orthophosphate (R01968, EC 3.1.3.5). Catalysed by 5'-nucleotidase: A4E84_00240, A4E84_18675; 5'-nucleotidase: A4E84_15015.
* dGMP <=> dGDP. ATP + dGMP <=> ADP + dGDP (R02090, EC 2.7.4.8). Catalysed by guanylate kinase: A4E84_07245.
* N6-Succino-2-amino-2'-deoxyadenylate => dZMP. N6-Succino-2-amino-2'-deoxyadenylate <=> dZMP + Fumarate (R12851, EC 4.3.2.2). Catalysed by adenylosuccinate lyase: A4E84_06195.
* dZMP => dZDP. dZMP + ATP <=> dZDP + ADP (R12852, EC 2.7.4.8). Catalysed by guanylate kinase: A4E84_07245.
* dZDP => dZTP. dZDP + ATP <=> dZTP + ADP (R12853, EC 2.7.4.6). Catalysed by nucleoside-diphosphate kinase: A4E84_13680.
* Deoxyguanosine <=> Guanine. Deoxyguanosine + Orthophosphate <=> Guanine + 2-Deoxy-D-ribose 1-phosphate (R01969, EC 2.4.2.1). Catalysed by purine-nucleoside phosphorylase: A4E84_25400.
* dGTP => Deoxyguanosine. dGTP + H2O <=> Deoxyguanosine + Triphosphate (R01856, EC 3.1.5.1). Catalysed by dGTPase: A4E84_12925.
* GTP => Guanosine 3'-diphosphate 5'-triphosphate. ATP + GTP <=> AMP + Guanosine 3'-diphosphate 5'-triphosphate (R00429, EC 2.7.6.5). Catalysed by GTP diphosphokinase / guanosine-3',5'-bis(diphosphate) 3'-diphosphatase: A4E84_07425, A4E84_29585.
* Guanosine 3'-diphosphate 5'-triphosphate <=> Guanosine 3',5'-bis(diphosphate). Guanosine 3'-diphosphate 5'-triphosphate + H2O <=> Guanosine 3',5'-bis(diphosphate) + Orthophosphate (R03409, EC 3.6.1.11, 3.6.1.40). Catalysed by exopolyphosphatase / guanosine-5'-triphosphate,3'-diphosphate pyrophosphatase: A4E84_16255, A4E84_22925, A4E84_37825.
* Guanosine 3',5'-bis(diphosphate) <=> GDP. Guanosine 3',5'-bis(diphosphate) + H2O <=> GDP + Diphosphate (R00336, EC 3.1.7.2). Catalysed by GTP diphosphokinase / guanosine-3',5'-bis(diphosphate) 3'-diphosphatase: A4E84_07425, A4E84_29585.
* GTP => 3',5'-Cyclic GMP. GTP <=> 3',5'-Cyclic GMP + Diphosphate (R00434, EC 4.6.1.1). Catalysed by adenylate cyclase: A4E84_25450.
* IDP <=> ITP. ATP + IDP <=> ADP + ITP (R00722, EC 2.7.4.6). Catalysed by nucleoside-diphosphate kinase: A4E84_13680.
* ITP => IMP. ITP + H2O <=> IMP + Diphosphate (R00720, EC 3.6.1.66). Catalysed by XTP/dITP diphosphohydrolase: A4E84_15270.
* alpha-D-Ribose 1-phosphate <=> D-Ribose 5-phosphate (R01057, EC 5.4.2.2). Catalysed by phosphoglucomutase: A4E84_01600.
* XTP => Xanthosine 5'-phosphate. XTP + H2O <=> Xanthosine 5'-phosphate + Diphosphate (R02720, EC 3.6.1.66). Catalysed by XTP/dITP diphosphohydrolase: A4E84_15270.
* dIDP <=> dITP. ATP + dIDP <=> ADP + dITP (R03530, EC 2.7.4.6). Catalysed by nucleoside-diphosphate kinase: A4E84_13680.
* dITP => 2'-Deoxyinosine 5'-phosphate. dITP + H2O <=> 2'-Deoxyinosine 5'-phosphate + Diphosphate (R03531, EC 3.6.1.66). Catalysed by XTP/dITP diphosphohydrolase: A4E84_15270.
* 2',3'-Cyclic AMP => 3'-AMP. 2',3'-Cyclic AMP + H2O <=> 3'-AMP (R03537, EC 3.1.4.16). Catalysed by 2',3'-cyclic-nucleotide 2'-phosphodiesterase / 3'-nucleotidase: A4E84_10400.
* 3'-AMP => Adenosine. 3'-AMP + H2O <=> Adenosine + Orthophosphate (R01562, EC 3.1.3.6). Catalysed by 2',3'-cyclic-nucleotide 2'-phosphodiesterase / 3'-nucleotidase: A4E84_10400.
* 2',3'-Cyclic GMP => Guanosine 3'-phosphate. 2',3'-Cyclic GMP + H2O <=> Guanosine 3'-phosphate (R05135, EC 3.1.4.16). Catalysed by 2',3'-cyclic-nucleotide 2'-phosphodiesterase / 3'-nucleotidase: A4E84_10400.
* Guanosine 3'-phosphate => Guanosine. Guanosine 3'-phosphate + H2O <=> Guanosine + Orthophosphate (R02148, EC 3.1.3.6). Catalysed by 2',3'-cyclic-nucleotide 2'-phosphodiesterase / 3'-nucleotidase: A4E84_10400.
* Sulfate => Adenylyl sulfate. ATP + Sulfate <=> Diphosphate + Adenylyl sulfate (R00529, EC 2.7.7.4). Catalysed by sulfate adenylyltransferase subunit 1: A4E84_31385; sulfate adenylyltransferase subunit 2: A4E84_31390.
* Adenylyl sulfate => 3'-Phosphoadenylyl sulfate. ATP + Adenylyl sulfate <=> ADP + 3'-Phosphoadenylyl sulfate (R00509, EC 2.7.1.25). Catalysed by adenylylsulfate kinase: A4E84_31395.
* Adenylyl sulfate => P1,P4-Bis(5'-adenosyl)tetraphosphate. Adenylyl sulfate + ATP <=> Sulfate + P1,P4-Bis(5'-adenosyl)tetraphosphate (R01618, EC 2.7.7.53). Catalysed by ATP adenylyltransferase: A4E84_07515.

Modules complete in this genome:
* De novo purine biosynthesis, PRPP + glutamine => IMP (M00048)
* Adenine ribonucleotide biosynthesis, IMP => ADP,ATP (M00049)
* Guanine ribonucleotide biosynthesis, IMP => GDP,GTP (M00050)
* Deoxyribonucleotide biosynthesis, ADP/GDP/CDP/UDP => dATP/dGTP/dCTP/dUTP (M00053)
* PRPP biosynthesis, ribose-5P => PRPP (M00005)
* Purine degradation, xanthine => urea (M00546)
* Adenine ribonucleotide degradation, AMP => Urate (M00958)
